unsaturated, even numbered fatty acid β-oxidation

Organism: Zea mays Oh7B
Source: MaizeGDB_E2P2_Oh7B E2P2 pathway table (computationally predicted pathway/genome database)

Identifier: PWY-5138
Synonyms: fatty acid β-oxidation IV (unsaturated, even number)
Pathway class: Fatty Acid Degradation
Evidence in the reference record: computational

Summary (from the reference record of this pathway):
Some of the most prevalent fatty acids in lipid storage tissues, such as linoleate and α-linolenate, contain cis-double bonds on even-numbered carbons. When such fatty acids are processed by the first enzyme of the core β-oxidation pathway, short-chain acyl-CoA oxidase (see fatty acid β-oxidation II (peroxisome)), they are converted into a (2E,4Z)-2,4-dienoyl-CoA. This intermediate cannot proceed directly through the core β-oxidation pathway, and must be processed via either of two alternative routes. In the first route a (2E,4Z)-2,4-dienoyl-CoA enters the so called reductase/isomerase pathway, which involves the enzymes 2,4-dienoyl-CoA reductase and delta-3, delta2-enoyl-CoA isomerase. In this route the dienoyl-CoA is converted to a (2E)-2-enoyl-CoA, which can be processed further by the core β-oxidation pathway. Alternatively, a (2E,4Z)-2,4-dienoyl-CoA can be converted to a (2Z)-2-enoyl-CoA through one more cycle of core beta-oxidation pathway. A cis-2-enoyl-CoA cannot be completely degraded via the core β-oxidation pathway since its hydratation yields a 2,3,4-saturated (3R)-3-hydroxyacyl-CoA which is not a substrate for ENZRXN-12592. Thus, the D-3-hydroxyacyl-CoA enters the so called epimerase pathway that involves converting a 2,3,4-saturated (3R)-3-hydroxyacyl-CoA to a 2,3,4-saturated (3S)-3-hydroxyacyl-CoA by ENZRXN-12606. Alternatively, this conversion can be performed by two stereo-specific enoyl-CoA hydratases. The L-3-hydroxyacyl-CoA then returns to the core β-oxidation pathway for complete degradation. The ENZRXN-12609 and ENZRXN-12606 activities, together with two enzyme activities also found in the core β-oxidation pathway, namely ENZRXN-12601 (2-enoyl-CoA hydratase I) and ENZRXN-12592, are attributed to a single multifunctional protein (MFP). Studies in Cucumis sativus cotyledon suggested the epimerase pathway is much more effective than the reductase/isomerase pathway [PMID 1879422], whereas studies in Arabidopsis thaliana indicated that both pathways have a similar contribution [PMID 11080293].

Reaction steps:
1. a 2,3,4-saturated (3R)-3-hydroxyacyl-CoA <=> a 2,3,4-saturated (3S)-3-hydroxyacyl-CoA (EC 5.1.2.3; OHBUTYRYL-COA-EPIM-RXN)
   enzyme: 3-hydroxybutyryl-CoA epimerase, encoded by Zm00038ab206950, Zm00038ab241960, Zm00038ab241970, Zm00038ab292190, Zm00038ab348650
2. a 2,3,4-saturated (3R)-3-hydroxyacyl-CoA => a (2E)-2-enoyl-CoA + H2O (EC 4.2.1.119; RXN-7699)
   enzyme: enoyl-CoA hydratase 2, encoded by Zm00038ab090860, Zm00038ab106240, Zm00038ab161860, Zm00038ab215160, Zm00038ab328820, Zm00038ab338120, Zm00038ab389070
3. a (2E,4Z)-2,4-dienoyl-CoA + NADPH + H+ => a (3E)-3-enoyl-CoA + NADP+ (EC 1.3.1.124; RXN-7835)
   enzyme: 2,4-dienoyl-CoA reductase [(3E)-enoyl-CoA-producing], encoded by Zm00038ab072290, Zm00038ab441270
4. a (3E)-3-enoyl-CoA <=> a (2E)-2-enoyl-CoA (EC 5.3.3.8; RXN-7836)
   enzyme: Delta(3)-Delta(2)-enoyl-CoA isomerase, encoded by Zm00038ab122690, Zm00038ab206950, Zm00038ab241960, Zm00038ab241970, Zm00038ab292190, Zm00038ab300080, Zm00038ab346000, Zm00038ab348650
5. a (2E)-2-enoyl-CoA + H2O <=> a 2,3,4-saturated (3S)-3-hydroxyacyl-CoA (EC 4.2.1.17; ENOYL-COA-HYDRAT-RXN)
   enzyme: enoyl-CoA hydratase, encoded by Zm00038ab023730, Zm00038ab118610, Zm00038ab206950, Zm00038ab241960, Zm00038ab241970, Zm00038ab254080, Zm00038ab254090, Zm00038ab292190, Zm00038ab325920, Zm00038ab348650
   follows step 2

Genes (22): Zm00038ab206950, Zm00038ab241960, Zm00038ab241970, Zm00038ab292190, Zm00038ab348650, Zm00038ab090860, Zm00038ab106240, Zm00038ab161860, Zm00038ab215160, Zm00038ab328820, Zm00038ab338120, Zm00038ab389070, Zm00038ab072290, Zm00038ab441270, Zm00038ab122690, Zm00038ab300080, Zm00038ab346000, Zm00038ab023730, Zm00038ab118610, Zm00038ab254080, Zm00038ab254090, Zm00038ab325920
